Molybdopterin biosynthesis in Eubacterium barkeri

Class: Cofactor biosynthesis. Proteins placed by automatic annotation (unreviewed entries).

Member: molybdopterin molybdotransferase (EC 2.10.1.1). Genes: SAMN04488579_11133 (A0A1H3FP62), SAMN04488579_11170 (A0A1H3FS23), SAMN04488579_11169 (A0A1H3FUN5)
  adenylyl-molybdopterin + molybdate = Mo-molybdopterin + AMP + H(+) [RHEA:35047]
Member: GTP 3',8-cyclase (EC 4.1.99.22). Genes: moaA (SAMN04488579_11132, A0A1H3FP86)
  GTP + AH2 + S-adenosyl-L-methionine = (8S)-3',8-cyclo-7,8-dihydroguanosine 5'-triphosphate + 5'-deoxyadenosine + L-methionine + A + H(+) [RHEA:49576]
Member: cyclic pyranopterin monophosphate synthase (EC 4.6.1.17). Genes: moaC (SAMN04488579_11136, A0A1H3FPT1)
  (8S)-3',8-cyclo-7,8-dihydroguanosine 5'-triphosphate = cyclic pyranopterin phosphate + diphosphate [RHEA:49580]
